ecModel (Yeast-Species-GEMs, ec_Dekkera_bruxellensis_GEM): Reactions with no subsystem (part 1 of 19)
Organism: Brettanomyces bruxellensis
3295 reactions and 604 genes.

1. 4-aminobenzoate synthase (r_0067), EC 4.1.3.38
   4-amino-4-deoxychorismate -> 4-aminobenzoate + H+ + pyruvate  (cytoplasm)
   Genes: A0A3F2Y3D2_DEKBR

2. 4-aminobenzoate transport (r_1605)
   4-aminobenzoate [cytoplasm] -> 4-aminobenzoate [extracellular]

3. 4-aminobenzoate transport (reversible) (r_1605_REV)
   4-aminobenzoate [extracellular] -> 4-aminobenzoate [cytoplasm]

4. 4-aminobenzoate transport (r_1606)
   4-aminobenzoate [cytoplasm] -> 4-aminobenzoate [mitochondrion]

5. 4-aminobenzoate transport (reversible) (r_1606_REV)
   4-aminobenzoate [mitochondrion] -> 4-aminobenzoate [cytoplasm]

6. pyruvate transport (r_2034)
   H+ [cytoplasm] + pyruvate [cytoplasm] -> H+ [mitochondrion] + pyruvate [mitochondrion]
   Genes: A0A3F2Y4N1_DEKBR and MPC3 [A0A3F2Y1G5_DEKBR]

7. D-lactate/pyruvate antiport (r_1138)
   (R)-lactate [cytoplasm] + pyruvate [mitochondrion] -> (R)-lactate [mitochondrion] + pyruvate [cytoplasm]

8. D-lactate/pyruvate antiport (reversible) (r_1138_REV)
   (R)-lactate [mitochondrion] + pyruvate [cytoplasm] -> (R)-lactate [cytoplasm] + pyruvate [mitochondrion]

9. D-lactate transport (r_1137)
   (R)-lactate [cytoplasm] + H+ [cytoplasm] -> (R)-lactate [mitochondrion] + H+ [mitochondrion]

10. D-lactate transport (reversible) (r_1136_REV)
   (R)-lactate [cytoplasm] + H+ [cytoplasm] -> (R)-lactate [extracellular] + H+ [extracellular]
   Genes: A0A3F2XZ55_DEKBR or A0A3F2Y347_DEKBR or A0A3F2Y149_DEKBR or A0A3F2Y189_DEKBR or A0A3F2Y1R3_DEKBR

11. D-lactate transport (r_1136)
   (R)-lactate [extracellular] + H+ [extracellular] -> (R)-lactate [cytoplasm] + H+ [cytoplasm]
   Genes: A0A3F2XZ55_DEKBR or A0A3F2Y347_DEKBR or A0A3F2Y149_DEKBR or A0A3F2Y189_DEKBR or A0A3F2Y1R3_DEKBR

12. pyruvate:pyruvate acetaldehydetransferase (decarboxylating); (S)-2-acetolactate pyruvate-lyase (carboxylating) (r_4579), EC 2.2.1.6
   H+ + 2 pyruvate -> CO2 + (2S)-2-acetolactate  (cytoplasm)
   Note: NOTES: metabolites observed in metabolomics data (PR #156)

13. (R)-2,3-dihydroxy-3-methylbutanoate:NADP+ oxidoreductase (isomerizing) (reversible) (r_4580_REV), EC 1.1.1.383, 1.1.1.86
   H+ + NADPH + (2S)-2-acetolactate -> NADP(+) + (R)-2,3-dihydroxy-3-methylbutanoate  (cytoplasm)
   Note: NOTES: metabolites observed in metabolomics data (PR #156)

14. D-arabinose 1-dehydrogenase (NADP) (r_0321), EC 1.1.1.117
   D-arabinose + NADP(+) -> D-arabinono-1,4-lactone + H+ + NADPH  (cytoplasm)
   Genes: A0A3F2Y4A7_DEKBR

15. D-arabinono-1,4-lactone oxidase (r_0319), EC 1.1.3.37
   D-arabinono-1,4-lactone + oxygen -> dehydro-D-arabinono-1,4-lactone + hydrogen peroxide  (cytoplasm)
   Genes: Dekkera_bruxellensis@Seq_3653

16. D-arabinono-1,4-lactone oxidase (reversible) (r_0319_REV), EC 1.1.3.37
   dehydro-D-arabinono-1,4-lactone + hydrogen peroxide -> D-arabinono-1,4-lactone + oxygen  (cytoplasm)
   Genes: Dekkera_bruxellensis@Seq_3653

17. NADP(+) transport (r_1963)
   NADP(+) [cytoplasm] -> NADP(+) [endoplasmic reticulum]

18. NADP(+) transport (reversible) (r_1963_REV)
   NADP(+) [endoplasmic reticulum] -> NADP(+) [cytoplasm]

19. NADP(+) transport, cytoplasm-ER membrane (r_3530)
   NADP(+) [cytoplasm] -> NADP(+) [endoplasmic reticulum membrane]

20. NADP(+) transport, cytoplasm-ER membrane (reversible) (r_3530_REV)
   NADP(+) [endoplasmic reticulum membrane] -> NADP(+) [cytoplasm]

21. NADP(+) transport, cytoplasm-lipid particle (r_3584)
   NADP(+) [cytoplasm] -> NADP(+) [lipid particle]

22. NADP(+) transport, cytoplasm-lipid particle (reversible) (r_3584_REV)
   NADP(+) [lipid particle] -> NADP(+) [cytoplasm]

23. Benzil reductase ((S)-benzoin forming) IRC24 (EC 1.1.1.320) (Increased recombination centers protein 24) (r_4198)
   NADP(+) + (S)-benzoin -> H+ + NADPH + benzil  (cytoplasm)
   Genes: A0A3F2XXK7_DEKBR
   Note: NOTES: added after new annotation (PR #142)

24. Benzil reductase ((S)-benzoin forming) IRC24 (EC 1.1.1.320) (Increased recombination centers protein 24) (reversible) (r_4198_REV)
   H+ + NADPH + benzil -> NADP(+) + (S)-benzoin  (cytoplasm)
   Genes: A0A3F2XXK7_DEKBR
   Note: NOTES: added after new annotation (PR #142)

25. 4-Aminobutyraldehyde:NAD+ oxidoreductase (r_4292), EC 1.2.1.3
   4-aminobutanal + H2O + NADP(+) -> gamma-aminobutyrate + 2 H+ + NADPH  (cytoplasm)
   Genes: Dekkera_bruxellensis@Seq_3524
   Note: NOTES: added after new annotation (PR #142)

26. 4-aminobutyrate transport (r_1608)
   gamma-aminobutyrate [cytoplasm] -> gamma-aminobutyrate [mitochondrion]

27. 4-aminobutyrate transport (reversible) (r_1608_REV)
   gamma-aminobutyrate [mitochondrion] -> gamma-aminobutyrate [cytoplasm]

28. 4-aminobutanoate:pyruvate aminotransferase (r_4926), EC 2.6.1.96
   gamma-aminobutyrate + pyruvate -> L-alanine + succinic semialdehyde  (cytoplasm)
   Genes: A0A3F2Y8L7_DEKBR

29. 8-amino-7-oxononanoate synthase (r_0094)
   L-alanine + pimeloyl-CoA -> 8-amino-7-oxononanoate + CO2 + CoA + 4 H+  (cytoplasm)

30. L-Alanine:2-oxoglutarate aminotransferase (r_4226), EC 2.6.1.2
   2-oxoglutarate + L-alanine -> L-glutamate + pyruvate  (cytoplasm)
   Genes: A0A3F2Y8C3_DEKBR
   Note: NOTES: added after new annotation (PR #142)

31. aspartate-glutamate transporter (r_1118)
   L-aspartate [mitochondrion] + L-glutamate [cytoplasm] -> L-aspartate [cytoplasm] + L-glutamate [mitochondrion]
   Genes: A0A3F2XZL0_DEKBR

32. aspartate-glutamate transporter (r_1659)
   L-aspartate [cytoplasm] + L-glutamate [peroxisome] -> L-aspartate [peroxisome] + L-glutamate [cytoplasm]

33. aspartate-glutamate transporter (reversible) (r_1659_REV)
   L-aspartate [peroxisome] + L-glutamate [cytoplasm] -> L-aspartate [cytoplasm] + L-glutamate [peroxisome]

34. L-aspartate transport (reversible) (r_1190_REV)
   H+ [cytoplasm] + L-aspartate [cytoplasm] -> H+ [extracellular] + L-aspartate [extracellular]
   Genes: A0A3F2XXY3_DEKBR or A0A3F2XZ58_DEKBR or Dekkera_bruxellensis@Seq_3812 or A0A3F2Y349_DEKBR or A0A3F2Y139_DEKBR or A0A3F2Y1I5_DEKBR

35. L-aspartate transport (r_1190)
   H+ [extracellular] + L-aspartate [extracellular] -> H+ [cytoplasm] + L-aspartate [cytoplasm]
   Genes: A0A3F2XXY3_DEKBR or A0A3F2XZ58_DEKBR or Dekkera_bruxellensis@Seq_3812 or A0A3F2Y349_DEKBR or A0A3F2Y139_DEKBR or A0A3F2Y1I5_DEKBR

36. L-glutamate transport (r_1194)
   L-glutamate [cytoplasm] -> L-glutamate [mitochondrion]
   Genes: A0A3F2XZL0_DEKBR

37. ornithine transacetylase (r_0818), EC 2.3.1.1, 2.3.1.35
   L-glutamate + N(2)-acetyl-L-ornithine -> N-acetyl-L-glutamate + ornithine  (mitochondrion)
   Note: NOTES: added after Gapfilling;

38. N-acetyl-L-glutamate transport (reversible) (r_4476_REV)
   N-acetyl-L-glutamate [mitochondrion] -> N-acetyl-L-glutamate [cytoplasm]
   Note: NOTES: added after the Biolog update (PR #149); N-acetyl-L-glutamate_N Source

39. N-acetyl-L-glutamate transport (r_4476)
   N-acetyl-L-glutamate [cytoplasm] -> N-acetyl-L-glutamate [mitochondrion]
   Note: NOTES: added after the Biolog update (PR #149); N-acetyl-L-glutamate_N Source

40. N-acetyl-L-glutamate transport (reversible) (r_4475_REV)
   N-acetyl-L-glutamate [cytoplasm] -> N-acetyl-L-glutamate [extracellular]
   Note: NOTES: added after the Biolog update (PR #149); N-acetyl-L-glutamate_N Source

41. N-acetyl-L-glutamate transport (r_4475)
   N-acetyl-L-glutamate [extracellular] -> N-acetyl-L-glutamate [cytoplasm]
   Note: NOTES: added after the Biolog update (PR #149); N-acetyl-L-glutamate_N Source

42. ornithine transport (r_1237)
   H+ [cytoplasm] + ornithine [mitochondrion] -> H+ [mitochondrion] + ornithine [cytoplasm]
   Genes: Dekkera_bruxellensis@Seq_1229

43. orntithine transport (reversible) (r_1238_REV)
   H+ [cytoplasm] + ornithine [cytoplasm] -> H+ [extracellular] + ornithine [extracellular]
   Genes: A0A3F2XXY3_DEKBR or A0A3F2Y1D5_DEKBR or Dekkera_bruxellensis@Seq_3812 or A0A3F2Y349_DEKBR or A0A3F2Y139_DEKBR or A0A3F2Y2Y6_DEKBR

44. orntithine transport (r_1238)
   H+ [extracellular] + ornithine [extracellular] -> H+ [cytoplasm] + ornithine [cytoplasm]
   Genes: A0A3F2XXY3_DEKBR or A0A3F2Y1D5_DEKBR or Dekkera_bruxellensis@Seq_3812 or A0A3F2Y349_DEKBR or A0A3F2Y139_DEKBR or A0A3F2Y2Y6_DEKBR

45. N2-Acetyl-L-ornithine amidohydrolase (reversible) (r_4732_REV), EC 3.5.1.14, 3.5.1.16
   acetate + ornithine -> H2O + N(2)-acetyl-L-ornithine  (cytoplasm)
   Genes: A0A3F2YA88_DEKBR

46. N2-Acetyl-L-ornithine amidohydrolase (r_4732), EC 3.5.1.14, 3.5.1.16
   H2O + N(2)-acetyl-L-ornithine -> acetate + ornithine  (cytoplasm)
   Genes: A0A3F2YA88_DEKBR

47. acetate transport (r_1106)
   acetate [cytoplasm] -> acetate [extracellular]
   Genes: A0A3F2Y0P1_DEKBR

48. acetate transport (reversible) (r_1106_REV)
   acetate [extracellular] -> acetate [cytoplasm]
   Genes: A0A3F2Y0P1_DEKBR

49. acetate transport (r_1635)
   acetate [cytoplasm] -> acetate [nucleus]

50. acetate transport (reversible) (r_1635_REV)
   acetate [nucleus] -> acetate [cytoplasm]

51. Carboxylic ester hydrolases (r_4569), EC 3.1.1.-, 3.1.1.2
   acetate + H+ + Hydroquinone -> H2O + 4-hydroxyphenyl acetate  (cytoplasm)
   Note: NOTES: metabolites observed in metabolomics data (PR #156)

52. acetate transport (r_4602)
   acetate [cytoplasm] -> acetate [endoplasmic reticulum]
   Note: NOTES: added after Gapfilling (PR #185); MNXR95431

53. acetate transport (reversible) (r_4602_REV)
   acetate [endoplasmic reticulum] -> acetate [cytoplasm]
   Note: NOTES: added after Gapfilling (PR #185); MNXR95431

54. N-Acyl-Aliphatic-L-Amino Acid Amidohydrolase (reversible) (r_4397_REV), EC 3.5.1.14
   acetate + L-methionine -> H2O + N(alpha)-acetyl-L-methionine  (cytoplasm)
   Note: NOTES: added after the Biolog update (PR #149); bigg:RE2640C;N(alpha)-acetyl-L-methionine_S Source

55. N-Acyl-Aliphatic-L-Amino Acid Amidohydrolase (r_4397), EC 3.5.1.14
   H2O + N(alpha)-acetyl-L-methionine -> acetate + L-methionine  (cytoplasm)
   Note: NOTES: added after the Biolog update (PR #149); bigg:RE2640C;N(alpha)-acetyl-L-methionine_S Source

56. L-methionine:thioredoxin-disulfide S-oxidoreductase (r_4186), EC 1.8.4.11
   H2O + L-methionine + TRX1 disulphide -> TRX1 + L-methionine (S)-S-oxide  (cytoplasm)
   Genes: A0A3F2XZ08_DEKBR
   Note: NOTES: added after new annotation (PR #142)

57. hydrogen peroxide reductase (thioredoxin) (r_0550), EC 1.11.1.15
   hydrogen peroxide + TRX1 -> 2 H2O + TRX1 disulphide  (cytoplasm)
   Genes: A0A3F2Y9L0_DEKBR and A0A3F2Y9W2_DEKBR

58. oxidized thioredoxin transport (r_1991)
   TRX1 disulphide [cytoplasm] -> TRX1 disulphide [peroxisome]

59. oxidized thioredoxin transport (reversible) (r_1991_REV)
   TRX1 disulphide [peroxisome] -> TRX1 disulphide [cytoplasm]

60. L-methionine:oxidized-thioredoxin S-oxidoreductase (r_4202), EC 1.8.4.14
   H2O + L-methionine + TRX1 disulphide -> TRX1 + L-Methionine S-oxide  (cytoplasm)
   Genes: A0A3F2Y4K5_DEKBR
   Note: NOTES: added after new annotation (PR #142)

61. ribonucleoside-triphosphate reductase (ATP) (r_0970)
   ATP + TRX1 -> dATP + H2O + TRX1 disulphide  (cytoplasm)
   Genes: A0A3F2Y9W2_DEKBR

62. dATP deamination (r_1723)
   dATP + H+ + H2O -> ammonium + dITP  (cytoplasm)

63. Inosine triphosphate pyrophosphatase (ITPase) (Inosine triphosphatase) (EC 3.6.1.9) (Hydroxylaminopurine sensitivity protein 1) (Non-canonical purine NTP pyrophosphatase) (Non-standard purine NTP pyrophosphatase) (Nucleoside-triphosphate diphosphatase) (Nucleoside-triphosphate pyrophosphatase) (NTPase) (No1) (r_4266No1)
   dATP + H2O + 2.8935e-10 prot_A0A3F2Y9Q9 -> dAMP + diphosphate + H+  (cytoplasm)
   Genes: A0A3F2Y9Q9_DEKBR

64. DNA pseudoreaction (r_4050)
   0.0036 dAMP + 0.0024 dCMP + 0.0024 dGMP + 0.0036 dTMP -> DNA  (cytoplasm)

65. biomass pseudoreaction (r_4041)
   55.3 ATP + 55.3 H2O + lipid + protein + carbohydrate + RNA + DNA + cofactor + ion -> 55.3 ADP + biomass + 55.3 H+ + 55.3 phosphate  (cytoplasm)

66. deoxyadenylate kinase (No1) (r_1729No1)
   ATP + dAMP + 3.1584e-07 prot_A0A3F2Y7H1 -> ADP + dADP  (cytoplasm)
   Genes: A0A3F2Y7H1_DEKBR

67. dADP transport (r_1720)
   dADP [cytoplasm] -> dADP [nucleus]

68. dADP transport (reversible) (r_1720_REV)
   dADP [nucleus] -> dADP [cytoplasm]

69. dADP deamination (r_1725)
   dADP + H+ + H2O -> ammonium + dIDP  (cytoplasm)

70. deoxyadenylate kinase (reversible) (No1) (r_1729_REVNo1)
   ADP + dADP + 3.5476e-07 prot_A0A3F2Y7H1 -> ATP + dAMP  (cytoplasm)
   Genes: A0A3F2Y7H1_DEKBR

71. Endopolyphosphatase (EC 3.6.1.10) (Deoxyadenosine triphosphate phosphohydrolase) (dATP phosphohydrolase) (EC 3.6.1.-) (Exopolyphosphatase) (EC 3.6.1.11) (Phosphate metabolism protein 5) (No1) (r_4335No1)
   dATP + H2O + 1.8057e-09 prot_A0A3F2Y564 -> dADP + H+ + phosphate  (cytoplasm)
   Genes: A0A3F2Y564_DEKBR

72. TRX1 disulphide transport (r_4612)
   TRX1 disulphide [cytoplasm] -> TRX1 disulphide [nucleus]
   Note: NOTES: added after Gapfilling (PR #185); MNXR104921

73. TRX1 disulphide transport (reversible) (r_4612_REV)
   TRX1 disulphide [nucleus] -> TRX1 disulphide [cytoplasm]
   Note: NOTES: added after Gapfilling (PR #185); MNXR104921

74. ribonucleoside-triphosphate reductase (CTP) (r_0971)
   CTP + TRX1 -> dCTP + H2O + TRX1 disulphide  (cytoplasm)
   Genes: A0A3F2Y9W2_DEKBR

75. ribonucleoside-triphosphate reductase (GTP) (r_0972)
   GTP + TRX1 -> dGTP + H2O + TRX1 disulphide  (cytoplasm)
   Genes: A0A3F2Y9W2_DEKBR

76. nucleoside-triphosphatase (dGTP) (r_1975)
   dGTP + H2O -> dGDP + H+ + phosphate  (cytoplasm)

77. dGDP transport (r_1737)
   dGDP [cytoplasm] -> dGDP [nucleus]

78. dGDP transport (reversible) (r_1737_REV)
   dGDP [nucleus] -> dGDP [cytoplasm]

79. nucleoside-diphosphatase (dGDP) (r_1974)
   dGDP + H2O -> dGMP + H+ + phosphate  (cytoplasm)

80. 2'-Deoxyguanosine 5'-triphosphate diphosphohydrolase (No1) (r_4267No1)
   dGTP + H2O + 2.8935e-10 prot_A0A3F2Y9Q9 -> dGMP + diphosphate + H+  (cytoplasm)
   Genes: A0A3F2Y9Q9_DEKBR

81. ribonucleoside-triphosphate reductase (UTP) (r_0973)
   UTP + TRX1 -> dUTP + H2O + TRX1 disulphide  (cytoplasm)
   Genes: A0A3F2Y9W2_DEKBR

82. reduced thioredoxin transport (r_2037)
   TRX1 [cytoplasm] -> TRX1 [peroxisome]

83. reduced thioredoxin transport (reversible) (r_2037_REV)
   TRX1 [peroxisome] -> TRX1 [cytoplasm]

84. L-methionine:thioredoxin-disulfide S-oxidoreductase (reversible) (r_4186_REV), EC 1.8.4.11
   TRX1 + L-methionine (S)-S-oxide -> H2O + L-methionine + TRX1 disulphide  (cytoplasm)
   Genes: A0A3F2XZ08_DEKBR
   Note: NOTES: added after new annotation (PR #142)

85. L-methionine transport, vacuoluar (r_4440)
   L-methionine [cytoplasm] -> L-methionine [vacuole]
   Note: NOTES: added after the Biolog update (PR #149); L-methionine_N Source

86. L-methionine transport, vacuoluar (reversible) (r_4440_REV)
   L-methionine [vacuole] -> L-methionine [cytoplasm]
   Note: NOTES: added after the Biolog update (PR #149); L-methionine_N Source

87. L-methionine transport (reversible) (r_1214_REV)
   H+ [cytoplasm] + L-methionine [cytoplasm] -> H+ [extracellular] + L-methionine [extracellular]
   Genes: A0A3F2XXY3_DEKBR or A0A3F2Y3B7_DEKBR or Dekkera_bruxellensis@Seq_3812 or A0A3F2Y349_DEKBR or A0A3F2Y139_DEKBR or A0A3F2Y453_DEKBR

88. L-methionine transport (r_1214)
   H+ [extracellular] + L-methionine [extracellular] -> H+ [cytoplasm] + L-methionine [cytoplasm]
   Genes: A0A3F2XXY3_DEKBR or A0A3F2Y3B7_DEKBR or Dekkera_bruxellensis@Seq_3812 or A0A3F2Y349_DEKBR or A0A3F2Y139_DEKBR or A0A3F2Y453_DEKBR

89. Methionine aminopeptidase 2 (MAP 2) (MetAP 2) (EC 3.4.11.18) (Peptidase M) (reversible) (arm) (arm_r_4156_REV)
   L-methionine + L-alanine -> pmet_r_4156_REV  (vacuole)
   Genes: A0A3F2Y3G9_DEKBR or A0A3F2Y071_DEKBR

90. Methionine aminopeptidase 2 (MAP 2) (MetAP 2) (EC 3.4.11.18) (Peptidase M) (reversible) (No1) (r_4156_REVNo1)
   1.8323e-07 prot_A0A3F2Y3G9 [cytoplasm] + pmet_r_4156_REV [vacuole] -> H2O [vacuole] + Met-Ala [vacuole]
   Genes: A0A3F2Y3G9_DEKBR

91. Met-Ala transport via proton symport (cytosol to vacuole) (reversible) (r_4449_REV)
   H+ [vacuole] + Met-Ala [vacuole] -> H+ [cytoplasm] + Met-Ala [cytoplasm]
   Note: NOTES: added after the Biolog update (PR #149); Met-Ala_N Source

92. Met-Ala transport via proton symport (cytosol to vacuole) (r_4449)
   H+ [cytoplasm] + Met-Ala [cytoplasm] -> H+ [vacuole] + Met-Ala [vacuole]
   Note: NOTES: added after the Biolog update (PR #149); Met-Ala_N Source

93. Methionine aminopeptidase 2 (MAP 2) (MetAP 2) (EC 3.4.11.18) (Peptidase M) (arm) (arm_r_4156)
   H2O + Met-Ala -> pmet_r_4156  (vacuole)
   Genes: A0A3F2Y3G9_DEKBR or A0A3F2Y071_DEKBR

94. Methionine aminopeptidase 2 (MAP 2) (MetAP 2) (EC 3.4.11.18) (Peptidase M) (No1) (r_4156No1)
   pmet_r_4156 [vacuole] + 1.8323e-07 prot_A0A3F2Y3G9 [cytoplasm] -> L-methionine [vacuole] + L-alanine [vacuole]
   Genes: A0A3F2Y3G9_DEKBR

95. L-alanine transport in via proton symport (reversible) (r_4482_REV)
   H+ [vacuole] + L-alanine [vacuole] -> H+ [cytoplasm] + L-alanine [cytoplasm]
   Note: NOTES: added after the Biolog update (PR #149); rhea:29443;L-alanine_N Source

96. L-alanine transport in via proton symport (r_4482)
   H+ [cytoplasm] + L-alanine [cytoplasm] -> H+ [vacuole] + L-alanine [vacuole]
   Note: NOTES: added after the Biolog update (PR #149); rhea:29443;L-alanine_N Source

97. L-alanine transport (reversible) (r_1183_REV)
   H+ [cytoplasm] + L-alanine [cytoplasm] -> H+ [extracellular] + L-alanine [extracellular]
   Genes: A0A3F2XXY3_DEKBR or Dekkera_bruxellensis@Seq_3812 or A0A3F2Y349_DEKBR or A0A3F2Y139_DEKBR or A0A3F2Y1I5_DEKBR or A0A3F2Y7B2_DEKBR

98. L-alanine transport (r_1183)
   H+ [extracellular] + L-alanine [extracellular] -> H+ [cytoplasm] + L-alanine [cytoplasm]
   Genes: A0A3F2XXY3_DEKBR or Dekkera_bruxellensis@Seq_3812 or A0A3F2Y349_DEKBR or A0A3F2Y139_DEKBR or A0A3F2Y1I5_DEKBR or A0A3F2Y7B2_DEKBR

99. 4-aminobutanoate:pyruvate aminotransferase (reversible) (r_4926_REV), EC 2.6.1.96
   L-alanine + succinic semialdehyde -> gamma-aminobutyrate + pyruvate  (cytoplasm)
   Genes: A0A3F2Y8L7_DEKBR

100. pyruvate transport (reversible) (r_1254_REV)
   H+ [cytoplasm] + pyruvate [cytoplasm] -> H+ [extracellular] + pyruvate [extracellular]
   Genes: A0A3F2XZ55_DEKBR or A0A3F2Y347_DEKBR or A0A3F2Y149_DEKBR or A0A3F2Y189_DEKBR or A0A3F2Y1R3_DEKBR

101. pyruvate transport (r_1254)
   H+ [extracellular] + pyruvate [extracellular] -> H+ [cytoplasm] + pyruvate [cytoplasm]
   Genes: A0A3F2XZ55_DEKBR or A0A3F2Y347_DEKBR or A0A3F2Y149_DEKBR or A0A3F2Y189_DEKBR or A0A3F2Y1R3_DEKBR

102. 4-hydroxy-4-methyl-2-oxoglutarate pyruvate-lyase (pyruvate-forming) (reversible) (r_4184_REV), EC 4.1.3.17, 4.1.1.3
   2 pyruvate -> 4-hydroxy-4-methyl-2-oxoglutarate  (cytoplasm)
   Genes: A0A3F2Y1T2_DEKBR
   Note: NOTES: added after new annotation (PR #142)

103. 4-hydroxy-4-methyl-2-oxoglutarate pyruvate-lyase (pyruvate-forming) (r_4184), EC 4.1.3.17, 4.1.1.3
   4-hydroxy-4-methyl-2-oxoglutarate -> 2 pyruvate  (cytoplasm)
   Genes: A0A3F2Y1T2_DEKBR
   Note: NOTES: added after new annotation (PR #142)

104. L-Alanine:2-oxoglutarate aminotransferase (reversible) (r_4226_REV), EC 2.6.1.2
   L-glutamate + pyruvate -> 2-oxoglutarate + L-alanine  (cytoplasm)
   Genes: A0A3F2Y8C3_DEKBR
   Note: NOTES: added after new annotation (PR #142)

105. taurine dioxygenase (r_1029), EC 1.14.11.-
   2-oxoglutarate + oxygen + taurine -> aminoacetaldehyde + CO2 + H+ + succinate + sulphite  (cytoplasm)
   Genes: A0A3F2Y0V2_DEKBR

106. succinate transport (r_1264)
   phosphate [mitochondrion] + succinate [cytoplasm] -> phosphate [cytoplasm] + succinate [mitochondrion]
   Genes: A0A3F2Y9G4_DEKBR

107. fumarate reductase (reversible) (No1) (r_0454_REVNo1)
   FAD [mitochondrion] + succinate [mitochondrion] + 4.2215e-07 prot_A0A3F2Y730 [cytoplasm] -> FADH2 [mitochondrion] + fumarate [mitochondrion]
   Genes: A0A3F2Y730_DEKBR

108. succinate-fumarate transport (r_1265)
   fumarate [mitochondrion] + succinate [cytoplasm] -> fumarate [cytoplasm] + succinate [mitochondrion]
   Genes: Dekkera_bruxellensis@Seq_5181

109. formate transport (reversible) (r_1796_REV)
   fumarate [cytoplasm] -> fumarate [extracellular]

110. formate transport (r_1796)
   fumarate [extracellular] -> fumarate [cytoplasm]

111. soluble fumarate reductase (No1) (r_0455No1)
   FADH2 + fumarate + 4.2215e-07 prot_A0A3F2Y730 -> FAD + succinate  (cytoplasm)
   Genes: A0A3F2Y730_DEKBR

112. succinate transport (reversible) (r_2057_REV)
   succinate [cytoplasm] -> succinate [extracellular]

113. succinate transport (r_2057)
   succinate [extracellular] -> succinate [cytoplasm]

114. O-Succinyl-L-homoserine succinate-lyase (deaminating; 2-oxobutanoate-forming) (reversible) (r_4274_REV), EC 2.5.1.48
   2-oxobutanoate + ammonium + H+ + succinate -> H2O + O-succinyl-L-homoserine  (cytoplasm)
   Genes: A0A3F2Y910_DEKBR
   Note: NOTES: added after new annotation (PR #142)

115. O-Succinyl-L-homoserine succinate-lyase (deaminating; 2-oxobutanoate-forming) (r_4274), EC 2.5.1.48
   H2O + O-succinyl-L-homoserine -> 2-oxobutanoate + ammonium + H+ + succinate  (cytoplasm)
   Genes: A0A3F2Y910_DEKBR
   Note: NOTES: added after new annotation (PR #142)

116. 2-oxobutanoate transporter (r_1585)
   2-oxobutanoate [cytoplasm] -> 2-oxobutanoate [mitochondrion]

117. 2-oxobutanoate transporter (reversible) (r_1585_REV)
   2-oxobutanoate [mitochondrion] -> 2-oxobutanoate [cytoplasm]

118. 2-aminobutanoate:2-oxoglutarate aminotransferase (r_4355), EC 2.6.1.42
   2-oxobutanoate + L-glutamate -> 2-oxoglutarate + 2-aminobutanoate  (cytoplasm)
   Note: NOTES: added after the Biolog update (PR #149); bigg:RE2034C;2-aminobutanoate_N Source

119. 2-oxoadipate and 2-oxoglutarate transport (r_1099)
   2-oxoadipic acid [mitochondrion] + 2-oxoglutarate [cytoplasm] -> 2-oxoadipic acid [cytoplasm] + 2-oxoglutarate [mitochondrion]
   Genes: A0A3F2XYV1_DEKBR or A0A3F2XYV1_DEKBR

120. 2-oxoadipate and 2-oxoglutarate transport (reversible) (r_1099_REV)
   2-oxoadipic acid [cytoplasm] + 2-oxoglutarate [mitochondrion] -> 2-oxoadipic acid [mitochondrion] + 2-oxoglutarate [cytoplasm]
   Genes: A0A3F2XYV1_DEKBR or A0A3F2XYV1_DEKBR

121. AKG transporter, mitochonrial (r_1112)
   2-oxoglutarate [cytoplasm] + citrate [mitochondrion] -> 2-oxoglutarate [mitochondrion] + citrate [cytoplasm]
   Genes: A0A3F2XXV8_DEKBR

122. oxoglutarate/malate exchange (r_2132)
   (S)-malate [cytoplasm] + 2-oxoglutarate [mitochondrion] -> (S)-malate [mitochondrion] + 2-oxoglutarate [cytoplasm]
   Genes: A0A3F2XYV1_DEKBR or A0A3F2XYV1_DEKBR

123. citrate transport (r_1126)
   (S)-malate [mitochondrion] + citrate [cytoplasm] -> (S)-malate [cytoplasm] + citrate [mitochondrion]
   Genes: A0A3F2Y3F4_DEKBR

124. malate transport (r_1226)
   (S)-malate [cytoplasm] + phosphate [mitochondrion] -> (S)-malate [mitochondrion] + phosphate [cytoplasm]
   Genes: A0A3F2Y9G4_DEKBR

125. citrate/malate antiport (r_1689)
   (S)-malate [cytoplasm] + citrate [peroxisome] -> (S)-malate [peroxisome] + citrate [cytoplasm]

126. malate/oxaloacetate shuttle (r_1930)
   (S)-malate [peroxisome] + oxaloacetate [cytoplasm] -> (S)-malate [cytoplasm] + oxaloacetate [peroxisome]

127. citrate transport (reversible) (r_1126_REV)
   (S)-malate [cytoplasm] + citrate [mitochondrion] -> (S)-malate [mitochondrion] + citrate [cytoplasm]
   Genes: A0A3F2Y3F4_DEKBR

128. citrate transport (r_1127)
   citrate [cytoplasm] + phosphoenolpyruvate [mitochondrion] -> citrate [mitochondrion] + phosphoenolpyruvate [cytoplasm]
   Genes: A0A3F2Y3F4_DEKBR

129. citrate transport (reversible) (r_1127_REV)
   citrate [mitochondrion] + phosphoenolpyruvate [cytoplasm] -> citrate [cytoplasm] + phosphoenolpyruvate [mitochondrion]
   Genes: A0A3F2Y3F4_DEKBR

130. citrate transport (r_1128)
   citrate [cytoplasm] + isocitrate [mitochondrion] -> citrate [mitochondrion] + isocitrate [cytoplasm]
   Genes: A0A3F2Y3F4_DEKBR

131. citrate transport (reversible) (r_1128_REV)
   citrate [mitochondrion] + isocitrate [cytoplasm] -> citrate [cytoplasm] + isocitrate [mitochondrion]
   Genes: A0A3F2Y3F4_DEKBR

132. citrate/isocitrate antiport (r_1688)
   citrate [cytoplasm] + isocitrate [peroxisome] -> citrate [peroxisome] + isocitrate [cytoplasm]

133. citrate/isocitrate antiport (reversible) (r_1688_REV)
   citrate [peroxisome] + isocitrate [cytoplasm] -> citrate [cytoplasm] + isocitrate [peroxisome]

134. AKG transporter, mitochonrial (reversible) (r_1112_REV)
   2-oxoglutarate [mitochondrion] + citrate [cytoplasm] -> 2-oxoglutarate [cytoplasm] + citrate [mitochondrion]
   Genes: A0A3F2XXV8_DEKBR

135. 2-oxoglutarate transport (r_1587)
   2-oxoglutarate [cytoplasm] -> 2-oxoglutarate [nucleus]

136. 2-oxoglutarate transport (reversible) (r_1587_REV)
   2-oxoglutarate [nucleus] -> 2-oxoglutarate [cytoplasm]

137. AKG transporter, peroxisome (r_1647)
   2-oxoglutarate [cytoplasm] -> 2-oxoglutarate [peroxisome]

138. AKG transporter, peroxisome (reversible) (r_1647_REV)
   2-oxoglutarate [peroxisome] -> 2-oxoglutarate [cytoplasm]

139. alpha-ketoglutarate/malate transporter (r_1652)
   (S)-malate [extracellular] + 2-oxoglutarate [cytoplasm] -> (S)-malate [cytoplasm] + 2-oxoglutarate [extracellular]

140. alpha-ketoglutarate/malate transporter (reversible) (r_1652_REV)
   (S)-malate [cytoplasm] + 2-oxoglutarate [extracellular] -> (S)-malate [extracellular] + 2-oxoglutarate [cytoplasm]

141. L-malate transport (r_1901)
   (S)-malate [extracellular] -> (S)-malate [cytoplasm]

142. L-malate transport (reversible) (r_1901_REV)
   (S)-malate [cytoplasm] -> (S)-malate [extracellular]

143. malate/oxaloacetate shuttle (reversible) (r_1930_REV)
   (S)-malate [cytoplasm] + oxaloacetate [peroxisome] -> (S)-malate [peroxisome] + oxaloacetate [cytoplasm]

144. citrate/malate antiport (reversible) (r_1689_REV)
   (S)-malate [peroxisome] + citrate [cytoplasm] -> (S)-malate [cytoplasm] + citrate [peroxisome]

145. oxaloacetate transport (r_1239)
   H+ [cytoplasm] + oxaloacetate [cytoplasm] -> H+ [mitochondrion] + oxaloacetate [mitochondrion]
   Genes: A0A3F2Y9P3_DEKBR

146. oxaloacetate transport (r_1988)
   oxaloacetate [cytoplasm] -> oxaloacetate [extracellular]

147. oxaloacetate transport (reversible) (r_1988_REV)
   oxaloacetate [extracellular] -> oxaloacetate [cytoplasm]

148. oxaloacetate carboxy-lyase (pyruvate-forming) (r_4185), EC 4.1.3.17, 4.1.1.3
   H+ + oxaloacetate -> CO2 + pyruvate  (cytoplasm)
   Genes: A0A3F2Y1T2_DEKBR
   Note: NOTES: added after new annotation (PR #142)

149. D-serine ammonia-lyase (reversible) (r_4248_REV), EC 4.3.1.18
   ammonium + pyruvate -> D-Serine  (cytoplasm)
   Genes: Dekkera_bruxellensis@Seq_786
   Note: NOTES: added after new annotation (PR #142)

150. D-serine ammonia-lyase (r_4248), EC 4.3.1.18
   D-Serine -> ammonium + pyruvate  (cytoplasm)
   Genes: Dekkera_bruxellensis@Seq_786
   Note: NOTES: added after new annotation (PR #142)

151. D-O-Phosphoserine phosphohydrolase (reversible) (r_4407_REV), EC 3.1.3.3
   phosphate + D-Serine -> H2O + O-phosphonatooxy-D-serine(2-)  (cytoplasm)
   Note: NOTES: added after the Biolog update (PR #149); rhea:24873;O-phosphonatooxy-D-serine(2-)_P Source

152. D-O-Phosphoserine phosphohydrolase (r_4407), EC 3.1.3.3
   H2O + O-phosphonatooxy-D-serine(2-) -> phosphate + D-Serine  (cytoplasm)
   Note: NOTES: added after the Biolog update (PR #149); rhea:24873;O-phosphonatooxy-D-serine(2-)_P Source

153. D-O-Phosphoserine transport in/out via proton symport (reversible) (r_4406_REV)
   H+ [cytoplasm] + O-phosphonatooxy-D-serine(2-) [cytoplasm] -> H+ [extracellular] + O-phosphonatooxy-D-serine(2-) [extracellular]
   Note: NOTES: added after the Biolog update (PR #149); seed:rxn05639;O-phosphonatooxy-D-serine(2-)_P Source

154. D-O-Phosphoserine transport in/out via proton symport (r_4406)
   H+ [extracellular] + O-phosphonatooxy-D-serine(2-) [extracellular] -> H+ [cytoplasm] + O-phosphonatooxy-D-serine(2-) [cytoplasm]
   Note: NOTES: added after the Biolog update (PR #149); seed:rxn05639;O-phosphonatooxy-D-serine(2-)_P Source

155. 3-oxalomalate glyoxylate-lyase (oxaloacetate-forming) (reversible) (r_4410_REV), EC 4.1.3.13
   glyoxylate + oxaloacetate -> 3-oxalomalate(3-)  (cytoplasm)
   Note: NOTES: added after the Biolog update (PR #149); rhea:22032;3-oxalomalate(3-)_C Source

156. 3-oxalomalate glyoxylate-lyase (oxaloacetate-forming) (r_4410), EC 4.1.3.13
   3-oxalomalate(3-) -> glyoxylate + oxaloacetate  (cytoplasm)
   Note: NOTES: added after the Biolog update (PR #149); rhea:22032;3-oxalomalate(3-)_C Source

157. glyoxylate transport (r_1816)
   glyoxylate [cytoplasm] -> glyoxylate [extracellular]
   Genes: A0A3F2Y0V3_DEKBR

158. glyoxylate transport (reversible) (r_1816_REV)
   glyoxylate [extracellular] -> glyoxylate [cytoplasm]
   Genes: A0A3F2Y0V3_DEKBR

159. glyoxylate transport (r_1817)
   glyoxylate [cytoplasm] -> glyoxylate [peroxisome]

160. glyoxylate transport (reversible) (r_1817_REV)
   glyoxylate [peroxisome] -> glyoxylate [cytoplasm]

161. malate/beta-methylmalate synthase (r_4582), EC 2.3.3.-
   glyoxylate + H2O + propionyl-CoA -> CoA + H+ + (2R,3S)-3-methylmalate  (cytoplasm)
   Note: NOTES: metabolites observed in metabolomics data (PR #156)

162. (2R,3S)-3-methylmalate:NAD+ oxidoreductase (r_4581), EC 1.1.1.-, 1.1.1.85
   NAD + (2R,3S)-3-methylmalate -> 2-oxobutanoate + CO2 + NADH  (cytoplasm)
   Note: NOTES: metabolites observed in metabolomics data (PR #156)

163. Glycolate:NAD+ oxidoreductase (reversible) (r_4315_REV), EC 1.1.1.26
   glyoxylate + H+ + NADH -> NAD + glycolate  (cytoplasm)
   Genes: A0A3F2Y9W8_DEKBR
   Note: NOTES: added after new annotation (PR #142)

164. Glycolate:NAD+ oxidoreductase (r_4315), EC 1.1.1.26
   NAD + glycolate -> glyoxylate + H+ + NADH  (cytoplasm)
   Genes: A0A3F2Y9W8_DEKBR
   Note: NOTES: added after new annotation (PR #142)

165. seed:rxn00681 (reversible) (r_4571_REV)
   glyoxylate + 3 H+ + propionyl-CoA -> 2-hydroxyglutarate  (cytoplasm)
   Note: NOTES: metabolites observed in metabolomics data (PR #156)

166. phosphoglycerate dehydrogenase (r_4570), EC 1.1.1.95
   NAD + 2-hydroxyglutarate -> 2-oxoglutarate + H+ + NADH  (cytoplasm)
   Note: NOTES: metabolites observed in metabolomics data (PR #156)

167. beta-alanine:2-oxoglutarate aminotransferase (r_4572), EC 2.6.1.19, 2.6.1.55
   2-oxoglutarate + beta-alanine -> L-glutamate + 3-oxopropanoate  (cytoplasm)
   Note: NOTES: metabolites observed in metabolomics data (PR #156)

168. L-glutamate transport (r_1890)
   L-glutamate [cytoplasm] -> L-glutamate [nucleus]

169. L-glutamate transport (reversible) (r_1890_REV)
   L-glutamate [nucleus] -> L-glutamate [cytoplasm]

170. L-glutamate transport (reversible) (r_1196_REV)
   H+ [cytoplasm] + L-glutamate [cytoplasm] -> H+ [extracellular] + L-glutamate [extracellular]
   Genes: A0A3F2XXY3_DEKBR or A0A3F2XZ58_DEKBR or Dekkera_bruxellensis@Seq_3812 or A0A3F2Y349_DEKBR or A0A3F2Y139_DEKBR or A0A3F2Y1I5_DEKBR

171. L-glutamate transport (r_1196)
   H+ [extracellular] + L-glutamate [extracellular] -> H+ [cytoplasm] + L-glutamate [cytoplasm]
   Genes: A0A3F2XXY3_DEKBR or A0A3F2XZ58_DEKBR or Dekkera_bruxellensis@Seq_3812 or A0A3F2Y349_DEKBR or A0A3F2Y139_DEKBR or A0A3F2Y1I5_DEKBR

172. D-ribose 5-phosphate,D-glyceraldehyde 3-phosphate pyridoxal 5-phosphate-lyase (glutamine-hydrolyzing) (reversible) (r_4211_REV), EC 4.3.3.6, 3.5.1.2
   H+ + 3 H2O + L-glutamate + phosphate + pyridoxal 5'-phosphate -> glyceraldehyde 3-phosphate + L-glutamine + aldehydo-D-ribose 5-phosphate  (cytoplasm)
   Genes: A0A3F2XZJ0_DEKBR
   Note: NOTES: added after new annotation (PR #142)

173. D-ribose 5-phosphate,D-glyceraldehyde 3-phosphate pyridoxal 5-phosphate-lyase (glutamine-hydrolyzing) (r_4211), EC 4.3.3.6, 3.5.1.2
   glyceraldehyde 3-phosphate + L-glutamine + aldehydo-D-ribose 5-phosphate -> H+ + 3 H2O + L-glutamate + phosphate + pyridoxal 5'-phosphate  (cytoplasm)
   Genes: A0A3F2XZJ0_DEKBR
   Note: NOTES: added after new annotation (PR #142)

174. D-ribulose 5-phosphate,D-glyceraldehyde 3-phosphate pyridoxal 5-phosphate-lyase (reversible) (r_4212_REV), EC 4.3.3.6, 3.5.1.2
   H+ + 3 H2O + L-glutamate + phosphate + pyridoxal 5'-phosphate -> D-ribulose 5-phosphate + glyceraldehyde 3-phosphate + L-glutamine  (cytoplasm)
   Genes: A0A3F2XZT6_DEKBR
   Note: NOTES: added after new annotation (PR #142)

175. D-ribulose 5-phosphate,D-glyceraldehyde 3-phosphate pyridoxal 5-phosphate-lyase (r_4212), EC 4.3.3.6, 3.5.1.2
   D-ribulose 5-phosphate + glyceraldehyde 3-phosphate + L-glutamine -> H+ + 3 H2O + L-glutamate + phosphate + pyridoxal 5'-phosphate  (cytoplasm)
   Genes: A0A3F2XZT6_DEKBR
   Note: NOTES: added after new annotation (PR #142)

176. beta-alanine:2-oxoglutarate aminotransferase (reversible) (r_4572_REV), EC 2.6.1.19, 2.6.1.55
   L-glutamate + 3-oxopropanoate -> 2-oxoglutarate + beta-alanine  (cytoplasm)
   Note: NOTES: metabolites observed in metabolomics data (PR #156)

177. 2-oxoglutarate transport (reversible) (r_1588_REV)
   2-oxoglutarate [cytoplasm] -> 2-oxoglutarate [extracellular]

178. 2-oxoglutarate transport (r_1588)
   2-oxoglutarate [extracellular] -> 2-oxoglutarate [cytoplasm]

179. Deaminated glutathione amidase (dGSH amidase) (EC 3.5.1.-) (Nitrilase homolog 1) (reversible) (r_4260_REV)
   2-oxoglutarate + L-cysteinylglycine -> H2O + N-(4-oxoglutarate)-L-cysteinylglycine  (cytoplasm)
   Genes: A0A3F2Y029_DEKBR
   Note: NOTES: added after new annotation (PR #142)

180. Deaminated glutathione amidase (dGSH amidase) (EC 3.5.1.-) (Nitrilase homolog 1) (r_4260)
   H2O + N-(4-oxoglutarate)-L-cysteinylglycine -> 2-oxoglutarate + L-cysteinylglycine  (cytoplasm)
   Genes: A0A3F2Y029_DEKBR
   Note: NOTES: added after new annotation (PR #142)

181. Monoamide of a dicarboxylic acid amidohydrolase (reversible) (r_4336_REV), EC 3.5.1.3
   2-oxoglutarate + ammonium -> H2O + 2-Oxoglutaramate  (cytoplasm)
   Genes: A0A3F2XX01_DEKBR or A0A3F2XX10_DEKBR
   Note: NOTES: added after new annotation (PR #142)

182. Monoamide of a dicarboxylic acid amidohydrolase (r_4336), EC 3.5.1.3
   H2O + 2-Oxoglutaramate -> 2-oxoglutarate + ammonium  (cytoplasm)
   Genes: A0A3F2XX01_DEKBR or A0A3F2XX10_DEKBR
   Note: NOTES: added after new annotation (PR #142)

183. 2-aminobutanoate:2-oxoglutarate aminotransferase (reversible) (r_4355_REV), EC 2.6.1.42
   2-oxoglutarate + 2-aminobutanoate -> 2-oxobutanoate + L-glutamate  (cytoplasm)
   Note: NOTES: added after the Biolog update (PR #149); bigg:RE2034C;2-aminobutanoate_N Source

184. 2-keto-4-methylthiobutyrate transamination (arm) (arm_r_0026)
   4-methylthio-2-oxobutanoate + L-glutamate -> pmet_r_0026  (cytoplasm)
   Genes: A0A3F2Y400_DEKBR or Dekkera_bruxellensis@Seq_4663 or A0A3F2YA20_DEKBR

185. 2-keto-4-methylthiobutyrate transamination (No1) (r_0026No1)
   pmet_r_0026 + 2.584e-07 prot_A0A3F2Y400 -> 2-oxoglutarate + L-methionine  (cytoplasm)
   Genes: A0A3F2Y400_DEKBR

186. phosphoglycerate dehydrogenase (reversible) (r_4570_REV), EC 1.1.1.95
   2-oxoglutarate + H+ + NADH -> NAD + 2-hydroxyglutarate  (cytoplasm)
   Note: NOTES: metabolites observed in metabolomics data (PR #156)

187. seed:rxn00681 (r_4571)
   2-hydroxyglutarate -> glyoxylate + 3 H+ + propionyl-CoA  (cytoplasm)
   Note: NOTES: metabolites observed in metabolomics data (PR #156)

188. propionyl-CoA transport (r_4608)
   ATP [cytoplasm] + H2O [cytoplasm] + propionyl-CoA [cytoplasm] -> ADP [mitochondrion] + H+ [mitochondrion] + phosphate [mitochondrion] + propionyl-CoA [mitochondrion]
   Note: NOTES: added after Gapfilling (PR #185); MNXR106312

189. 2-Hydroxyglutarate:(acceptor) 2-oxidoreductase (r_4767), EC 1.1.99.2
   FAD + H+ + 2-hydroxyglutarate -> 2-oxoglutarate + FADH2  (cytoplasm)
   Genes: A0A3F2XYE1_DEKBR

190. 2-Hydroxyglutarate:(acceptor) 2-oxidoreductase (reversible) (r_4767_REV), EC 1.1.99.2
   2-oxoglutarate + FADH2 -> FAD + H+ + 2-hydroxyglutarate  (cytoplasm)
   Genes: A0A3F2XYE1_DEKBR

191. 2-keto-4-methylthiobutyrate transamination (No2) (r_0026No2)
   pmet_r_0026 + 2.584e-07 prot_A0A3F2YA20 -> 2-oxoglutarate + L-methionine  (cytoplasm)
   Genes: A0A3F2YA20_DEKBR

192. L-cysteinylglycine dipeptidase (r_4214), EC 3.4.13.-
   H2O + L-cysteinylglycine -> L-cysteine + L-glycine  (cytoplasm)
   Genes: A0A3F2Y181_DEKBR
   Note: NOTES: added after new annotation (PR #142)

193. thiazole phosphate synthesis (ribose 5-phosphate) (r_2070)
   H+ + L-cysteine + L-glycine + O-acetyl-L-homoserine + ribose-5-phosphate -> 4-methyl-5-(2-phosphonooxyethyl)thiazole + acetate + ammonium + CO2 + gamma-aminobutyrate + 3 H2O + pyruvate  (cytoplasm)

194. thiazole phosphate synthesis (xylulose 5-phosphate) (r_2071)
   D-xylulose 5-phosphate + H+ + L-cysteine + L-glycine + O-acetyl-L-homoserine -> 4-methyl-5-(2-phosphonooxyethyl)thiazole + acetate + ammonium + CO2 + gamma-aminobutyrate + 3 H2O + pyruvate  (cytoplasm)